Organism: Lactococcus termiticola. Proteins placed by automatic annotation (unreviewed entries).

Sub-pathway: L-cysteine from L-serine
Step 1 of 2: serine O-acetyltransferase (EC 2.3.1.30). Genes: cysE (NtB2_01131, A0A2R5HG46)
  L-serine + acetyl-CoA = O-acetyl-L-serine + CoA [RHEA:24560]
Step 2 of 2: cysteine synthase (EC 2.5.1.47). Genes: cysK (NtB2_01436, A0A2R5HGW0)
  O-acetyl-L-serine + hydrogen sulfide = L-cysteine + acetate [RHEA:14829]

Pathway: L-cysteine biosynthesis (amino-acid biosynthesis) in Lactococcus termiticola.
